Alanine, aspartate and glutamate metabolism - Penicillium rubens
KEGG pathway pcs00250
Organism: Penicillium rubens (Eukaryotes > Fungi > Ascomycetes > Eurotiomycetes)
Derived from the reference map by orthology, which does not show that the pathway is active here.
Class: Metabolism > Amino acid metabolism

GABA (gamma-Aminobutyrate) shunt (module M00027, complete in this genome):
Step 1: L-Glutamate => 4-Aminobutanoate. L-Glutamate <=> 4-Aminobutanoate + CO2 (R00261, EC 4.1.1.15). Catalysed by glutamate decarboxylase: N7525_003240, N7525_006088, N7525_011553, Pc22g00970.
Step 2: 4-Aminobutanoate <=> Succinate semialdehyde. 4-Aminobutanoate + 2-Oxoglutarate <=> Succinate semialdehyde + L-Glutamate (R01648, EC 2.6.1.19). Catalysed by 4-aminobutyrate aminotransferase / (S)-3-amino-2-methylpropionate transaminase: N7525_008305.
Step 3: Succinate semialdehyde => Succinate. Succinate semialdehyde + NAD+ + H2O <=> Succinate + NADH + H+ (R00713, EC 1.2.1.16). Catalysed by succinate-semialdehyde dehydrogenase / glutarate-semialdehyde dehydrogenase: N7525_000108, N7525_000315, N7525_003390. Alternatively: Succinate semialdehyde + NADP+ + H2O <=> Succinate + NADPH + H+ (R00714, EC 1.2.1.16, 1.2.1.79). Catalysed by succinate-semialdehyde dehydrogenase / glutarate-semialdehyde dehydrogenase: N7525_000108, N7525_000315, N7525_003390.

Further reactions:
- L-Glutamate <=> Ammonia + 2-Oxoglutarate. L-Glutamate + NAD+ + H2O <=> 2-Oxoglutarate + Ammonia + NADH + H+ (R00243, EC 1.4.1.2). Catalysed by glutamate dehydrogenase: N7525_005409.
- L-Glutamine + 2-Oxoglutarate => L-Glutamate. 2 L-Glutamate + NAD+ <=> L-Glutamine + 2-Oxoglutarate + NADH + H+ (R00093, EC 1.4.1.14). Catalysed by glutamate synthase (NADH): N7525_005197.
- L-Glutamate <=> Ammonia + 2-Oxoglutarate. L-Glutamate + NADP+ + H2O <=> 2-Oxoglutarate + Ammonia + NADPH + H+ (R00248, EC 1.4.1.4). Catalysed by glutamate dehydrogenase (NADP+): N7525_004581.
- L-Glutamate => L-Glutamine. ATP + L-Glutamate + Ammonia <=> ADP + Orthophosphate + L-Glutamine (R00253, EC 6.3.1.2). Catalysed by glutamine synthetase: N7525_001119, N7525_005899, N7525_009734.
- L-Glutamine => Ammonia + L-Glutamate. L-Glutamine + H2O <=> L-Glutamate + Ammonia (R00256, EC 6.3.5.5). Catalysed by carbamoyl-phosphate synthase large subunit: N7525_004352; carbamoyl-phosphate synthase small subunit: N7525_008314; carbamoyl-phosphate synthase / aspartate carbamoyltransferase: N7525_006351.
- L-Glutamine => Carbamoyl phosphate. 2 ATP + L-Glutamine + HCO3- + H2O <=> 2 ADP + Orthophosphate + L-Glutamate + Carbamoyl phosphate (R00575, EC 6.3.5.5). Catalysed by carbamoyl-phosphate synthase large subunit: N7525_004352; carbamoyl-phosphate synthase small subunit: N7525_008314; carbamoyl-phosphate synthase / aspartate carbamoyltransferase: N7525_006351.
- 2-Oxoglutaramate => 2-Oxoglutarate. 2-Oxoglutaramate + H2O <=> 2-Oxoglutarate + Ammonia (R00269, EC 3.5.1.3). Catalysed by omega-amidase: N7525_006043, N7525_010250.
- L-Glutamine => D-Glucosamine 6-phosphate. L-Glutamine + D-Fructose 6-phosphate <=> L-Glutamate + D-Glucosamine 6-phosphate (R00768, EC 2.6.1.16). Catalysed by glutamine---fructose-6-phosphate transaminase (isomerizing): N7525_000113.
- L-Glutamine => 5-Phosphoribosylamine. 5-Phosphoribosylamine + Diphosphate + L-Glutamate <=> L-Glutamine + 5-Phospho-alpha-D-ribose 1-diphosphate + H2O (R01072, EC 2.4.2.14). Catalysed by amidophosphoribosyltransferase: N7525_009712.
- (S)-1-Pyrroline-5-carboxylate <=> L-Glutamate. (S)-1-Pyrroline-5-carboxylate + NAD+ + 2 H2O <=> L-Glutamate + NADH + H+ (R00707, EC 1.2.1.88). Catalysed by 1-pyrroline-5-carboxylate dehydrogenase: N7525_000368, N7525_001675, N7525_006553.
- (S)-1-Pyrroline-5-carboxylate <=> L-Glutamate. (S)-1-Pyrroline-5-carboxylate + NADP+ + 2 H2O <=> L-Glutamate + NADPH + H+ (R00708, EC 1.2.1.88). Catalysed by 1-pyrroline-5-carboxylate dehydrogenase: N7525_000368, N7525_001675, N7525_006553.
- L-Alanine => Pyruvate. L-Alanine + Glyoxylate <=> Pyruvate + Glycine (R00369, EC 2.6.1.44). Catalysed by alanine-glyoxylate transaminase / serine-glyoxylate transaminase / serine-pyruvate transaminase: N7525_011404.
- 2-Oxosuccinamate => Oxaloacetate. 2-Oxosuccinamate + H2O <=> Oxaloacetate + Ammonia (R00348, EC 3.5.1.3). Catalysed by omega-amidase: N7525_006043, N7525_010250.
- L-Aspartate <=> Oxaloacetate. L-Aspartate + 2-Oxoglutarate <=> Oxaloacetate + L-Glutamate (R00355, EC 2.6.1.1). Catalysed by aspartate aminotransferase, cytoplasmic: N7525_004008, N7525_004077, N7525_004417, N7525_011370; aspartate aminotransferase, mitochondrial: N7525_005053.
- L-Aspartate => Oxaloacetate. L-Aspartate + H2O + Oxygen <=> Oxaloacetate + Ammonia + Hydrogen peroxide (R00357, EC 1.4.3.2). Catalysed by L-amino-acid oxidase: N7525_009889, N7525_011303.
- L-Asparagine => L-Aspartate. L-Asparagine + H2O <=> L-Aspartate + Ammonia (R00485, EC 3.5.1.1). Catalysed by L-asparaginase: N7525_001665, N7525_008903.
- L-Aspartate <=> L-Asparagine. ATP + L-Aspartate + L-Glutamine + H2O <=> AMP + Diphosphate + L-Asparagine + L-Glutamate (R00578, EC 6.3.5.4). Catalysed by asparagine synthase (glutamine-hydrolysing): N7525_004548, N7525_007830.
- L-Aspartate => N6-(1,2-Dicarboxyethyl)-AMP. GTP + IMP + L-Aspartate <=> GDP + Orthophosphate + N6-(1,2-Dicarboxyethyl)-AMP (R01135, EC 6.3.4.4). Catalysed by adenylosuccinate synthase: N7525_010282.
- N6-(1,2-Dicarboxyethyl)-AMP => Fumarate. N6-(1,2-Dicarboxyethyl)-AMP <=> Fumarate + AMP (R01083, EC 4.3.2.2). Catalysed by adenylosuccinate lyase: N7525_009799.
- L-Aspartate => N-Carbamoyl-L-aspartate. Carbamoyl phosphate + L-Aspartate <=> Orthophosphate + N-Carbamoyl-L-aspartate (R01397, EC 2.1.3.2). Catalysed by carbamoyl-phosphate synthase / aspartate carbamoyltransferase: N7525_006351.
- L-Aspartate => N-(L-Arginino)succinate. ATP + L-Citrulline + L-Aspartate <=> AMP + Diphosphate + N-(L-Arginino)succinate (R01954, EC 6.3.4.5). Catalysed by argininosuccinate synthase: N7525_001459.
- N-(L-Arginino)succinate => Fumarate. N-(L-Arginino)succinate <=> Fumarate + L-Arginine (R01086, EC 4.3.2.1). Catalysed by argininosuccinate lyase: N7525_009015.

Modules complete in this genome:
- GABA (gamma-Aminobutyrate) shunt (M00027)
